Lipoprotein biosynthesis (diacylglyceryl transfer) in Rikenella microfusus

Class: Protein modification. Proteins placed by automatic annotation (unreviewed entries).

Member: phosphatidylglycerol--prolipoprotein diacylglyceryl transferase (EC 2.5.1.145). Genes: lgt_1 (NCTC11190_00261, A0A379MNP2)
  L-cysteinyl-[prolipoprotein] + a 1,2-diacyl-sn-glycero-3-phospho-(1'-sn-glycerol) = an S-1,2-diacyl-sn-glyceryl-L-cysteinyl-[prolipoprotein] + sn-glycerol 1-phosphate + H(+) [RHEA:56712]
